MapMan bin: Vesicle trafficking > post-Golgi trafficking > vesicle tethering > TRAPP-II complex-specific components > plant-specific component TRIPP
Species: Vaccinium macrocarpon
Database: MapMan bin assignment (PLAZA 5.0)
Identifier: 22.3.4.6.5
Parent bin: Vesicle trafficking > post-Golgi trafficking > vesicle tethering > TRAPP-II complex-specific components

Genes assigned to this bin (1):
- vmacro07429
